Kalax.0114s0052 targets (part 5 of 6)
Kalanchoe marnieriana, PlantRegMap

Method: promoter scan with the factor's binding motif, no further support

Genes with the motif in their promoter, continued:
Kalax.0054s0062, Kalax.0004s0127, Kalax.0153s0013, Kalax.0054s0101, Kalax.0073s0067, Kalax.0040s0021, Kalax.0358s0019, Kalax.0605s0011, Kalax.0014s0117, Kalax.0749s0012, Kalax.0374s0010, Kalax.1068s0004, Kalax.0447s0024, Kalax.0057s0052, Kalax.0016s0204, Kalax.0865s0008, Kalax.0237s0020, Kalax.0775s0008, Kalax.0170s0025, Kalax.0337s0023, Kalax.0439s0014, Kalax.1096s0011, Kalax.0306s0018, Kalax.0310s0005, Kalax.0396s0035,
Kalax.0131s0017, Kalax.0438s0012, Kalax.0067s0024, Kalax.1041s0013, Kalax.0044s0119, Kalax.0026s0083, Kalax.0619s0019, Kalax.0220s0032, Kalax.0233s0005, Kalax.0520s0012, Kalax.0011s0053, Kalax.0778s0008, Kalax.1383s0006, Kalax.0506s0009, Kalax.0713s0001, Kalax.0010s0053, Kalax.0105s0008, Kalax.0635s0018, Kalax.1260s0003, Kalax.0013s0196, Kalax.0045s0027, Kalax.0591s0022, Kalax.0090s0015, Kalax.1031s0015, Kalax.0004s0151,
Kalax.0018s0068, Kalax.0024s0171, Kalax.0453s0025, Kalax.0005s0223, Kalax.0056s0098, Kalax.0056s0043, Kalax.0006s0233, Kalax.1441s0002, Kalax.0722s0012, Kalax.0809s0008, Kalax.1098s0003, Kalax.0092s0058, Kalax.0364s0022, Kalax.0168s0039, Kalax.0047s0102, Kalax.0001s0169, Kalax.1025s0010, Kalax.0491s0017, Kalax.0205s0072, Kalax.0209s0056, Kalax.0127s0062, Kalax.0004s0270, Kalax.0810s0019, Kalax.0108s0014, Kalax.0017s0019,
Kalax.0036s0076, Kalax.0012s0055, Kalax.0439s0020, Kalax.0117s0047, Kalax.0038s0102, Kalax.0551s0019, Kalax.0015s0087, Kalax.0333s0011, Kalax.0999s0008, Kalax.0414s0008, Kalax.0762s0013, Kalax.0389s0002, Kalax.1498s0002, Kalax.0870s0013, Kalax.0715s0014, Kalax.0007s0178, Kalax.0098s0057, Kalax.0087s0009, Kalax.0151s0055, Kalax.0039s0185, Kalax.0277s0002, Kalax.0727s0004, Kalax.0310s0062, Kalax.0157s0027, Kalax.0140s0061,
Kalax.1283s0004, Kalax.0005s0067, Kalax.0318s0030, Kalax.0635s0026, Kalax.0654s0011, Kalax.0106s0056, Kalax.0209s0010, Kalax.0731s0008, Kalax.0039s0126, Kalax.0524s0012, Kalax.0798s0015, Kalax.1058s0008, Kalax.0490s0022, Kalax.0057s0043, Kalax.0039s0125, Kalax.0758s0005, Kalax.0985s0010, Kalax.1679s0002, Kalax.0117s0007, Kalax.0879s0008, Kalax.0105s0043, Kalax.0179s0022, Kalax.0274s0037, Kalax.0084s0088, Kalax.0125s0024,
Kalax.0801s0012, Kalax.0616s0024, Kalax.0035s0114, Kalax.0587s0011, Kalax.0131s0055, Kalax.0054s0135, Kalax.0055s0060, Kalax.0041s0114, Kalax.1200s0010, Kalax.0094s0012, Kalax.0008s0026, Kalax.0420s0019, Kalax.0271s0031, Kalax.0036s0099, Kalax.0489s0009, Kalax.0349s0040, Kalax.0347s0009, Kalax.0032s0007, Kalax.0006s0208, Kalax.0369s0039, Kalax.0012s0008, Kalax.0192s0005, Kalax.0252s0033, Kalax.0714s0005, Kalax.0039s0029,
Kalax.1462s0003, Kalax.0124s0028, Kalax.0489s0025, Kalax.0609s0008, Kalax.0206s0029, Kalax.1178s0005, Kalax.0565s0010, Kalax.0354s0019, Kalax.0494s0004, Kalax.1126s0004, Kalax.0414s0028, Kalax.0462s0030, Kalax.0067s0062, Kalax.0232s0031, Kalax.0159s0068, Kalax.0010s0101, Kalax.1058s0005, Kalax.0066s0016, Kalax.0017s0021, Kalax.0602s0010, Kalax.0028s0143, Kalax.1114s0002, Kalax.0014s0165, Kalax.0155s0023, Kalax.0670s0033,
Kalax.0214s0037, Kalax.0151s0040, Kalax.0281s0011, Kalax.0183s0033, Kalax.0033s0007, Kalax.0584s0027, Kalax.0009s0075, Kalax.0044s0054, Kalax.0704s0005, Kalax.0422s0006, Kalax.0130s0007, Kalax.0247s0020, Kalax.0138s0041, Kalax.0021s0019, Kalax.0301s0036, Kalax.0512s0007, Kalax.0184s0028, Kalax.0731s0012, Kalax.0048s0124, Kalax.0586s0021, Kalax.0765s0008, Kalax.0021s0076, Kalax.0222s0038, Kalax.0036s0146, Kalax.0204s0070,
Kalax.0788s0016, Kalax.0044s0153, Kalax.0158s0003, Kalax.0052s0045, Kalax.0047s0011, Kalax.0430s0005, Kalax.0940s0007, Kalax.0353s0004, Kalax.1616s0003, Kalax.0741s0003, Kalax.0615s0009, Kalax.0258s0013, Kalax.0104s0019, Kalax.0010s0178, Kalax.0245s0047, Kalax.0873s0009, Kalax.0481s0026, Kalax.0150s0044, Kalax.0644s0022, Kalax.0550s0008, Kalax.0745s0013, Kalax.0241s0047, Kalax.0149s0039, Kalax.0567s0028, Kalax.0704s0014,
Kalax.0176s0060, Kalax.0126s0034, Kalax.1214s0001, Kalax.0412s0014, Kalax.0416s0018, Kalax.0498s0012, Kalax.0453s0005, Kalax.0866s0012, Kalax.0407s0044, Kalax.0115s0088, Kalax.0559s0012, Kalax.1130s0001, Kalax.0012s0177, Kalax.0150s0042, Kalax.0165s0011, Kalax.0120s0035, Kalax.0496s0003, Kalax.0306s0006, Kalax.0150s0072, Kalax.0080s0015, Kalax.0084s0097, Kalax.0321s0039, Kalax.0569s0020, Kalax.0949s0013, Kalax.0427s0011,
Kalax.0146s0066, Kalax.0041s0044, Kalax.0020s0152, Kalax.0248s0005, Kalax.0031s0132, Kalax.0206s0068, Kalax.0053s0048, Kalax.0009s0130, Kalax.0356s0002, Kalax.0833s0005, Kalax.0035s0100, Kalax.1117s0005, Kalax.0534s0017, Kalax.0071s0004, Kalax.0356s0015, Kalax.0051s0031, Kalax.0682s0014, Kalax.0058s0074, Kalax.0001s0106, Kalax.0040s0020, Kalax.0130s0064, Kalax.0442s0020, Kalax.0286s0031, Kalax.0548s0009, Kalax.0761s0012,
Kalax.0039s0007, Kalax.0007s0130, Kalax.0049s0090, Kalax.0765s0017, Kalax.0352s0026, Kalax.1111s0011, Kalax.0352s0027, Kalax.0284s0011, Kalax.0056s0092, Kalax.0060s0079, Kalax.0384s0036, Kalax.0065s0040, Kalax.0475s0012, Kalax.0074s0014, Kalax.0030s0054, Kalax.0203s0032, Kalax.0004s0307, Kalax.0334s0026, Kalax.0821s0003, Kalax.0574s0001, Kalax.0146s0035, Kalax.0019s0024, Kalax.0813s0001, Kalax.0256s0036, Kalax.0075s0017,
Kalax.0456s0001, Kalax.0002s0237, Kalax.0739s0001, Kalax.0099s0027, Kalax.0062s0082, Kalax.0757s0018, Kalax.0261s0008, Kalax.0441s0016, Kalax.0277s0034, Kalax.0274s0022, Kalax.0474s0019, Kalax.0145s0018, Kalax.0439s0017, Kalax.0184s0041, Kalax.0216s0052, Kalax.0482s0021, Kalax.1373s0001, Kalax.0348s0015, Kalax.0035s0059, Kalax.0008s0196, Kalax.0040s0112, Kalax.1412s0005, Kalax.0334s0038, Kalax.0159s0075, Kalax.0043s0085,
Kalax.0785s0029, Kalax.0160s0060, Kalax.0106s0005, Kalax.0139s0026, Kalax.0395s0012, Kalax.0219s0007, Kalax.0026s0164, Kalax.0107s0070, Kalax.0505s0016, Kalax.0163s0020, Kalax.1924s0002, Kalax.0033s0125, Kalax.0264s0019, Kalax.0174s0059, Kalax.0854s0014, Kalax.0048s0004, Kalax.1299s0005, Kalax.0066s0013, Kalax.0278s0022, Kalax.0397s0021, Kalax.0788s0004, Kalax.0660s0035, Kalax.0239s0037, Kalax.0604s0005, Kalax.0409s0022,
Kalax.0007s0074, Kalax.2780s0001, Kalax.0271s0036, Kalax.0597s0005, Kalax.0154s0020, Kalax.0372s0001, Kalax.1419s0004, Kalax.0008s0085, Kalax.0010s0033, Kalax.1927s0001, Kalax.0001s0112, Kalax.0049s0048, Kalax.0369s0027, Kalax.1212s0002, Kalax.0006s0133, Kalax.0680s0010, Kalax.0313s0021, Kalax.0043s0031, Kalax.0023s0164, Kalax.0170s0043, Kalax.0153s0020, Kalax.0396s0025, Kalax.0115s0003, Kalax.0440s0010, Kalax.0002s0291,
Kalax.0986s0006, Kalax.0049s0068, Kalax.0266s0036, Kalax.0290s0015, Kalax.0004s0252, Kalax.0010s0177, Kalax.0647s0009, Kalax.0069s0059, Kalax.0815s0006, Kalax.0150s0006, Kalax.0044s0121, Kalax.0336s0001, Kalax.0141s0073, Kalax.1138s0001, Kalax.0079s0071, Kalax.0036s0018, Kalax.0020s0081, Kalax.0032s0123, Kalax.0139s0010, Kalax.0019s0166, Kalax.0922s0009, Kalax.0022s0042, Kalax.0471s0028, Kalax.0262s0034, Kalax.0084s0085,
Kalax.1217s0001, Kalax.0182s0065, Kalax.0398s0005, Kalax.0649s0016, Kalax.0541s0020, Kalax.1253s0002, Kalax.0075s0001, Kalax.0532s0007, Kalax.0080s0070, Kalax.0947s0011, Kalax.2357s0001, Kalax.0635s0015, Kalax.0721s0002, Kalax.0183s0051, Kalax.0123s0028, Kalax.0105s0031, Kalax.0133s0020, Kalax.0506s0015, Kalax.0666s0003, Kalax.0015s0027, Kalax.0445s0036, Kalax.0053s0057, Kalax.0097s0047, Kalax.0414s0012, Kalax.1470s0001,
Kalax.0169s0020, Kalax.1373s0002, Kalax.0221s0014, Kalax.0002s0318, Kalax.0052s0100, Kalax.1208s0004, Kalax.0705s0012, Kalax.0424s0009, Kalax.1874s0001, Kalax.0031s0080, Kalax.0255s0022, Kalax.0128s0011, Kalax.0111s0063, Kalax.0426s0031, Kalax.0026s0028, Kalax.1847s0002, Kalax.0253s0031, Kalax.1070s0004, Kalax.1382s0004, Kalax.0059s0082, Kalax.1161s0010, Kalax.0042s0041, Kalax.0401s0007, Kalax.0036s0157, Kalax.0444s0030,
Kalax.0025s0026, Kalax.0164s0085, Kalax.1169s0001, Kalax.0018s0077, Kalax.0003s0185, Kalax.0096s0031, Kalax.0220s0021, Kalax.0595s0010, Kalax.0055s0059, Kalax.0089s0012, Kalax.0036s0092, Kalax.0425s0020, Kalax.0007s0083, Kalax.0475s0016, Kalax.0179s0059, Kalax.0097s0085, Kalax.0461s0030, Kalax.0191s0044, Kalax.0015s0036, Kalax.0787s0012, Kalax.1449s0002, Kalax.0196s0048, Kalax.0998s0003, Kalax.0188s0006, Kalax.0142s0076,
Kalax.0427s0026, Kalax.0402s0027, Kalax.0187s0066, Kalax.0891s0007, Kalax.0543s0018, Kalax.0027s0116, Kalax.0133s0044, Kalax.0160s0046, Kalax.0732s0006, Kalax.0052s0083, Kalax.0073s0051, Kalax.0239s0050, Kalax.0270s0049, Kalax.0534s0018, Kalax.0010s0095, Kalax.0541s0008, Kalax.0037s0038, Kalax.1457s0004, Kalax.1178s0004, Kalax.0150s0008, Kalax.0159s0058, Kalax.0406s0006, Kalax.0648s0001, Kalax.0076s0082, Kalax.0082s0036,
Kalax.0339s0026, Kalax.0026s0153, Kalax.0164s0059, Kalax.0113s0004, Kalax.0039s0080, Kalax.0072s0014, Kalax.0024s0082, Kalax.0054s0014, Kalax.0045s0085, Kalax.0874s0006, Kalax.0715s0013, Kalax.0001s0218, Kalax.0705s0011, Kalax.0328s0022, Kalax.0244s0026, Kalax.0303s0047, Kalax.0567s0018, Kalax.0046s0043, Kalax.0178s0069, Kalax.0156s0052, Kalax.0909s0011, Kalax.0104s0031, Kalax.1130s0007, Kalax.0075s0035, Kalax.0003s0188,
Kalax.0001s0163, Kalax.0783s0004, Kalax.0329s0028, Kalax.0432s0026, Kalax.0870s0018, Kalax.0048s0010, Kalax.0409s0012, Kalax.0251s0008, Kalax.0543s0012, Kalax.0125s0036, Kalax.0170s0006, Kalax.0274s0004, Kalax.0477s0002, Kalax.1169s0005, Kalax.0220s0027, Kalax.0026s0067, Kalax.0493s0034, Kalax.0823s0007, Kalax.0106s0034, Kalax.0124s0005, Kalax.0670s0036, Kalax.1576s0005, Kalax.1560s0003, Kalax.0470s0019, Kalax.0345s0041,
Kalax.0681s0021, Kalax.0011s0014, Kalax.0085s0106, Kalax.0082s0005, Kalax.0026s0005, Kalax.1184s0001, Kalax.0428s0009, Kalax.0007s0123, Kalax.0109s0044, Kalax.0193s0066, Kalax.0042s0087, Kalax.0080s0025, Kalax.0521s0001, Kalax.0079s0007, Kalax.0946s0002, Kalax.0010s0060, Kalax.0153s0002, Kalax.0070s0067, Kalax.1368s0003, Kalax.0117s0039, Kalax.0023s0103, Kalax.0188s0053, Kalax.0045s0035, Kalax.0022s0051, Kalax.1023s0008,
Kalax.0003s0104, Kalax.0258s0053, Kalax.0106s0018, Kalax.0596s0024, Kalax.0064s0043, Kalax.0314s0008, Kalax.0231s0017, Kalax.1014s0006, Kalax.0305s0022, Kalax.0136s0107, Kalax.0619s0016, Kalax.1276s0001, Kalax.0049s0128, Kalax.1331s0006, Kalax.0141s0025, Kalax.0879s0006, Kalax.1051s0008, Kalax.0396s0049, Kalax.0004s0050, Kalax.0983s0015, Kalax.1247s0007, Kalax.0554s0017, Kalax.0083s0034, Kalax.0353s0016, Kalax.0749s0002,
Kalax.0071s0032, Kalax.0052s0049, Kalax.0013s0052, Kalax.0137s0027, Kalax.0004s0140, Kalax.0284s0009, Kalax.0096s0080, Kalax.0162s0015, Kalax.0349s0038, Kalax.0507s0012, Kalax.0901s0011, Kalax.0044s0078, Kalax.0060s0110, Kalax.0063s0063, Kalax.0004s0130, Kalax.0414s0030, Kalax.0043s0040, Kalax.0201s0002, Kalax.0503s0025, Kalax.0388s0005, Kalax.0073s0096, Kalax.0842s0008, Kalax.0013s0040, Kalax.0580s0001, Kalax.0222s0030,
Kalax.0052s0095, Kalax.1597s0003, Kalax.0089s0041, Kalax.0069s0025, Kalax.0043s0093, Kalax.0195s0067, Kalax.0119s0049, Kalax.0038s0035, Kalax.0091s0095, Kalax.0680s0014, Kalax.0087s0060, Kalax.0947s0016, Kalax.0155s0003, Kalax.0074s0069, Kalax.0754s0019, Kalax.0002s0301, Kalax.0204s0079, Kalax.0406s0028, Kalax.0148s0023, Kalax.0390s0023, Kalax.0356s0016, Kalax.0261s0009, Kalax.0014s0122, Kalax.0028s0125, Kalax.0044s0102,
Kalax.0758s0004, Kalax.0056s0117, Kalax.0369s0006, Kalax.0168s0004, Kalax.1088s0003, Kalax.0012s0007, Kalax.0155s0010, Kalax.0078s0013, Kalax.1667s0002, Kalax.0028s0145, Kalax.0004s0081, Kalax.0092s0060, Kalax.0303s0009, Kalax.0358s0025, Kalax.0227s0028, Kalax.0131s0079, Kalax.0201s0037, Kalax.0324s0016, Kalax.0094s0027, Kalax.0010s0191, Kalax.0063s0134, Kalax.0717s0002, Kalax.0054s0088, Kalax.0088s0095, Kalax.0173s0027,
Kalax.0847s0022, Kalax.0470s0002, Kalax.0262s0040, Kalax.0120s0003, Kalax.0959s0015, Kalax.0046s0067, Kalax.0940s0014, Kalax.0674s0017, Kalax.0252s0010, Kalax.0848s0005, Kalax.0090s0018, Kalax.0701s0017, Kalax.0616s0001, Kalax.0077s0005, Kalax.0855s0002, Kalax.0309s0025, Kalax.0415s0023, Kalax.0178s0029, Kalax.0013s0055, Kalax.0332s0012, Kalax.0872s0014, Kalax.0275s0053, Kalax.0021s0129, Kalax.0100s0091, Kalax.0104s0033,
Kalax.2062s0001, Kalax.0201s0014, Kalax.0003s0089, Kalax.0273s0011, Kalax.0399s0025, Kalax.0494s0001, Kalax.0831s0004, Kalax.0039s0177, Kalax.0538s0016, Kalax.0409s0007, Kalax.0602s0017, Kalax.0886s0008, Kalax.1244s0005, Kalax.0026s0094, Kalax.0310s0058, Kalax.0308s0017, Kalax.0451s0047, Kalax.0082s0105, Kalax.0056s0121, Kalax.1276s0002, Kalax.0022s0062, Kalax.0287s0014, Kalax.0107s0034, Kalax.0118s0027, Kalax.0347s0037,
Kalax.0361s0024, Kalax.0532s0002, Kalax.0013s0017, Kalax.0136s0080, Kalax.0014s0022, Kalax.0044s0040, Kalax.1297s0005, Kalax.0779s0010, Kalax.0022s0022, Kalax.0088s0084, Kalax.0445s0047, Kalax.0428s0016, Kalax.1318s0002, Kalax.0684s0015, Kalax.0262s0044, Kalax.0024s0182, Kalax.0101s0001, Kalax.0740s0008, Kalax.0013s0233, Kalax.0051s0003, Kalax.0042s0080, Kalax.0225s0069, Kalax.0833s0015, Kalax.0008s0040, Kalax.0938s0014,
Kalax.0262s0054, Kalax.0010s0163, Kalax.0124s0043, Kalax.0097s0030, Kalax.1078s0007, Kalax.0022s0155, Kalax.0091s0026, Kalax.0070s0072, Kalax.0212s0007, Kalax.0770s0007, Kalax.0405s0020, Kalax.0176s0012, Kalax.0738s0012, Kalax.0009s0040, Kalax.0067s0058, Kalax.0111s0013, Kalax.0199s0004, Kalax.0011s0067, Kalax.0020s0128, Kalax.0126s0079, Kalax.0078s0049, Kalax.1264s0001, Kalax.0029s0020, Kalax.0175s0017, Kalax.0461s0028,
Kalax.0149s0066, Kalax.1496s0004, Kalax.0047s0073, Kalax.0024s0022, Kalax.0838s0002, Kalax.0059s0053, Kalax.0488s0002, Kalax.0672s0019, Kalax.0332s0007, Kalax.0028s0194, Kalax.0239s0048, Kalax.0017s0181, Kalax.0054s0124, Kalax.0379s0016, Kalax.0785s0022, Kalax.0710s0018, Kalax.0010s0144, Kalax.0383s0031, Kalax.0781s0013, Kalax.0034s0099, Kalax.0713s0023, Kalax.0201s0048, Kalax.0314s0002, Kalax.1168s0007, Kalax.0089s0091,
Kalax.0479s0023, Kalax.0025s0058, Kalax.0134s0037, Kalax.0388s0022, Kalax.0008s0216, Kalax.0128s0046, Kalax.0336s0044, Kalax.0138s0060, Kalax.0706s0019, Kalax.0163s0025, Kalax.0231s0015, Kalax.0134s0009, Kalax.0141s0057, Kalax.0622s0008, Kalax.0588s0014, Kalax.0365s0009, Kalax.0055s0025, Kalax.0410s0005, Kalax.0095s0015, Kalax.0177s0001, Kalax.0403s0038, Kalax.0817s0011, Kalax.1720s0002, Kalax.0334s0049, Kalax.0445s0015,
Kalax.0455s0007, Kalax.0237s0039, Kalax.0037s0085, Kalax.0396s0005, Kalax.0288s0015, Kalax.0039s0041, Kalax.0009s0264, Kalax.0007s0035, Kalax.1439s0002, Kalax.0091s0108, Kalax.0094s0033, Kalax.0246s0017, Kalax.0213s0046, Kalax.0047s0111, Kalax.0715s0005, Kalax.0017s0170, Kalax.0259s0042, Kalax.0297s0017, Kalax.1319s0008, Kalax.0621s0026, Kalax.0101s0050, Kalax.0014s0044, Kalax.0024s0087, Kalax.0070s0049, Kalax.0176s0051,
Kalax.0011s0007, Kalax.1024s0007, Kalax.0033s0075, Kalax.0080s0049, Kalax.0027s0144, Kalax.0005s0032, Kalax.0474s0024, Kalax.0168s0037, Kalax.0110s0041, Kalax.0680s0015, Kalax.0124s0036, Kalax.0010s0127, Kalax.1288s0002, Kalax.0494s0007, Kalax.0896s0012, Kalax.0080s0020, Kalax.0143s0013, Kalax.0402s0020, Kalax.0012s0189, Kalax.0152s0022, Kalax.0072s0046, Kalax.0029s0018, Kalax.0020s0212, Kalax.0012s0050, Kalax.0249s0041,
Kalax.0345s0004, Kalax.0011s0148, Kalax.0046s0045, Kalax.0697s0006, Kalax.0628s0020, Kalax.0495s0002, Kalax.0545s0026, Kalax.0009s0156, Kalax.1085s0008, Kalax.0099s0011, Kalax.0998s0015, Kalax.0144s0041, Kalax.0238s0072, Kalax.0846s0001, Kalax.0444s0015, Kalax.0280s0048, Kalax.0543s0002, Kalax.0053s0034, Kalax.0854s0003, Kalax.0149s0052, Kalax.0034s0061, Kalax.0082s0040, Kalax.0528s0002, Kalax.1432s0007, Kalax.0196s0041,
Kalax.0137s0025, Kalax.0040s0012, Kalax.0148s0033, Kalax.0728s0006, Kalax.1124s0002, Kalax.0012s0066, Kalax.0338s0003, Kalax.0001s0107, Kalax.0078s0043, Kalax.0311s0038, Kalax.1836s0001, Kalax.0619s0021, Kalax.0298s0022, Kalax.0050s0066, Kalax.0018s0001, Kalax.0054s0079, Kalax.0004s0057, Kalax.0260s0028, Kalax.1128s0002, Kalax.0612s0003, Kalax.0039s0111, Kalax.0197s0028, Kalax.0564s0015, Kalax.0115s0066, Kalax.0440s0023,
Kalax.0044s0056, Kalax.0006s0129, Kalax.0260s0018, Kalax.1043s0006, Kalax.0011s0134, Kalax.1921s0001, Kalax.0417s0014, Kalax.0099s0085, Kalax.0462s0039, Kalax.0197s0020, Kalax.0159s0024, Kalax.0089s0001, Kalax.0245s0040, Kalax.1133s0003, Kalax.0150s0011, Kalax.0959s0012, Kalax.0138s0012, Kalax.0301s0019, Kalax.0136s0119, Kalax.0633s0010, Kalax.1372s0004, Kalax.0052s0082, Kalax.0510s0002, Kalax.0144s0011, Kalax.0725s0007,
Kalax.1331s0002, Kalax.0344s0007, Kalax.0052s0032, Kalax.0434s0017, Kalax.0069s0046, Kalax.0341s0011, Kalax.0007s0045, Kalax.0761s0016, Kalax.0329s0032, Kalax.0103s0021, Kalax.0504s0012, Kalax.1148s0010, Kalax.0028s0050, Kalax.0181s0007, Kalax.0379s0029, Kalax.0097s0033, Kalax.0348s0010, Kalax.0418s0005, Kalax.0006s0070, Kalax.0193s0001, Kalax.1255s0004, Kalax.0202s0054, Kalax.0856s0016, Kalax.0193s0051, Kalax.0204s0027,
Kalax.0304s0042, Kalax.0251s0020, Kalax.0317s0016, Kalax.0166s0036, Kalax.0065s0025, Kalax.0222s0037, Kalax.0142s0003, Kalax.0177s0017, Kalax.0854s0024, Kalax.0138s0039, Kalax.0090s0070, Kalax.0329s0037, Kalax.0003s0070, Kalax.1249s0008, Kalax.0827s0011, Kalax.0076s0039, Kalax.0084s0106, Kalax.0151s0023, Kalax.0505s0007, Kalax.1424s0007, Kalax.0348s0001, Kalax.0006s0215, Kalax.0139s0006, Kalax.0034s0144, Kalax.0001s0251,
Kalax.0159s0033, Kalax.0085s0068, Kalax.0028s0121, Kalax.0023s0004, Kalax.0956s0001, Kalax.0062s0078, Kalax.0149s0020, Kalax.0679s0017, Kalax.0698s0009, Kalax.0889s0010, Kalax.0460s0030, Kalax.0027s0155, Kalax.0552s0012, Kalax.0243s0007, Kalax.0029s0043, Kalax.0983s0010, Kalax.0289s0012, Kalax.1124s0004, Kalax.0319s0011, Kalax.0148s0007, Kalax.0255s0048, Kalax.0135s0019, Kalax.1302s0006, Kalax.0319s0041, Kalax.1608s0002,
Kalax.0474s0021, Kalax.0012s0084, Kalax.0040s0116, Kalax.0870s0007, Kalax.0274s0033, Kalax.0071s0024, Kalax.0027s0068, Kalax.0024s0015, Kalax.0060s0037, Kalax.0932s0002, Kalax.0346s0013, Kalax.0217s0075, Kalax.0016s0249, Kalax.0869s0009, Kalax.0268s0031, Kalax.0569s0012, Kalax.0002s0325, Kalax.0961s0005, Kalax.0137s0056, Kalax.0155s0048, Kalax.0027s0146, Kalax.0329s0054, Kalax.0634s0002, Kalax.0055s0051, Kalax.0003s0199,
Kalax.0664s0005, Kalax.0071s0047, Kalax.0391s0023, Kalax.1326s0005, Kalax.0003s0149, Kalax.0248s0039, Kalax.1363s0004, Kalax.0965s0003, Kalax.1440s0004, Kalax.1007s0004, Kalax.0164s0030, Kalax.0153s0041, Kalax.0377s0055, Kalax.0437s0027, Kalax.0045s0008, Kalax.0621s0011, Kalax.0374s0008, Kalax.0152s0063, Kalax.0057s0088, Kalax.0185s0026, Kalax.0910s0012, Kalax.0080s0016, Kalax.0751s0009, Kalax.0006s0040, Kalax.0002s0018,
Kalax.0027s0149, Kalax.1281s0006, Kalax.0667s0010, Kalax.0472s0017, Kalax.0192s0037, Kalax.0169s0025, Kalax.0089s0048, Kalax.0007s0143, Kalax.0359s0024, Kalax.0011s0168, Kalax.0446s0030, Kalax.0016s0154, Kalax.0752s0013, Kalax.0363s0005, Kalax.1614s0002, Kalax.0024s0026, Kalax.0063s0139, Kalax.0577s0014, Kalax.0241s0049, Kalax.0955s0018, Kalax.0198s0007, Kalax.1397s0006, Kalax.0449s0002, Kalax.0020s0178, Kalax.0240s0029,
Kalax.0883s0008, Kalax.0325s0021, Kalax.0036s0019, Kalax.0068s0064, Kalax.0851s0001, Kalax.0326s0027, Kalax.0059s0046, Kalax.0044s0024, Kalax.0077s0077, Kalax.1437s0001, Kalax.0086s0093, Kalax.0318s0004, Kalax.0093s0014, Kalax.0006s0082, Kalax.1088s0009, Kalax.0033s0061, Kalax.0033s0069, Kalax.0137s0002, Kalax.0058s0069, Kalax.0574s0018, Kalax.0067s0075, Kalax.0316s0029, Kalax.0003s0277, Kalax.1783s0009, Kalax.0093s0078,
Kalax.0247s0009, Kalax.0633s0011, Kalax.0208s0029, Kalax.0470s0027, Kalax.0147s0005, Kalax.0635s0007, Kalax.0166s0010, Kalax.0178s0004, Kalax.0250s0034, Kalax.0354s0006, Kalax.0002s0298, Kalax.0289s0052, Kalax.0134s0024, Kalax.0033s0031, Kalax.0170s0013, Kalax.0458s0035, Kalax.0050s0115, Kalax.0048s0003, Kalax.0962s0009, Kalax.0026s0136, Kalax.0448s0013, Kalax.0838s0006, Kalax.0289s0029, Kalax.0314s0014, Kalax.0678s0014,
Kalax.0016s0079, Kalax.0075s0008, Kalax.0481s0001, Kalax.0883s0011, Kalax.0344s0009, Kalax.0479s0017, Kalax.0002s0193, Kalax.0239s0038, Kalax.0763s0010, Kalax.0467s0024, Kalax.0180s0061, Kalax.0024s0175, Kalax.0355s0017, Kalax.0077s0031, Kalax.0464s0037, Kalax.0124s0016, Kalax.0033s0072, Kalax.0017s0141, Kalax.0005s0262, Kalax.0009s0154, Kalax.0236s0012, Kalax.0019s0121, Kalax.0282s0004, Kalax.0183s0052, Kalax.0212s0027,
Kalax.0114s0007, Kalax.0413s0029, Kalax.0006s0212, Kalax.0877s0005, Kalax.0749s0016, Kalax.0739s0014, Kalax.0019s0116, Kalax.0022s0148, Kalax.0064s0067, Kalax.0231s0039, Kalax.0192s0051, Kalax.0021s0046, Kalax.1542s0003, Kalax.0457s0008, Kalax.0024s0016, Kalax.0661s0005, Kalax.0348s0028, Kalax.0203s0003, Kalax.0003s0173, Kalax.0070s0028, Kalax.0028s0075, Kalax.0295s0018, Kalax.0699s0003, Kalax.0702s0013, Kalax.0250s0008,
Kalax.0551s0018, Kalax.0641s0013, Kalax.0729s0004, Kalax.0003s0296, Kalax.0665s0007, Kalax.0414s0027, Kalax.1042s0005, Kalax.0211s0056, Kalax.1061s0003, Kalax.0024s0152, Kalax.0315s0012, Kalax.0101s0065, Kalax.0420s0040, Kalax.0096s0091, Kalax.0979s0007, Kalax.0143s0059, Kalax.1230s0006, Kalax.0647s0010, Kalax.0016s0209, Kalax.0172s0015, Kalax.0034s0132, Kalax.0183s0038, Kalax.0644s0005, Kalax.0835s0017, Kalax.0720s0010,
Kalax.0794s0002, Kalax.0559s0022, Kalax.0054s0094, Kalax.0909s0009, Kalax.0138s0037, Kalax.0838s0005, Kalax.0258s0037, Kalax.0045s0145, Kalax.0034s0134, Kalax.0496s0012, Kalax.0329s0024, Kalax.0177s0065, Kalax.0007s0017, Kalax.1139s0002, Kalax.0982s0003, Kalax.0394s0043, Kalax.0522s0036, Kalax.0418s0010, Kalax.0067s0098, Kalax.0825s0006, Kalax.0180s0044, Kalax.0439s0008, Kalax.0118s0011, Kalax.0244s0020, Kalax.0852s0001,
Kalax.0002s0258, Kalax.0702s0014, Kalax.0206s0039, Kalax.0451s0009, Kalax.0021s0022, Kalax.0635s0013, Kalax.0043s0131, Kalax.0998s0008, Kalax.0391s0001, Kalax.0470s0012, Kalax.0274s0008, Kalax.0055s0002, Kalax.0610s0023, Kalax.1004s0007, Kalax.0102s0036, Kalax.0011s0144, Kalax.0002s0256, Kalax.0975s0007, Kalax.0464s0041, Kalax.0202s0057, Kalax.0007s0124, Kalax.0022s0034, Kalax.0195s0062, Kalax.0003s0273, Kalax.1188s0006,
Kalax.0385s0048, Kalax.0080s0031, Kalax.0693s0017, Kalax.1115s0002, Kalax.0832s0007, Kalax.1208s0006, Kalax.0057s0069, Kalax.0458s0021, Kalax.0268s0005, Kalax.0042s0072, Kalax.0290s0039, Kalax.0036s0036, Kalax.0563s0008, Kalax.0869s0012, Kalax.0794s0004, Kalax.0280s0008, Kalax.0385s0046, Kalax.0179s0074, Kalax.1619s0001, Kalax.0759s0011, Kalax.0311s0043, Kalax.0244s0015, Kalax.0023s0174, Kalax.0771s0001, Kalax.0776s0014,
Kalax.0002s0177, Kalax.0001s0157, Kalax.1570s0001, Kalax.0283s0028, Kalax.0503s0020, Kalax.0684s0001, Kalax.1443s0002, Kalax.0080s0065, Kalax.0474s0025, Kalax.1295s0003, Kalax.0849s0005, Kalax.0003s0186, Kalax.0084s0098, Kalax.0195s0048, Kalax.0010s0134, Kalax.0840s0005, Kalax.1509s0001, Kalax.0021s0093, Kalax.1249s0007, Kalax.0004s0304, Kalax.1157s0005, Kalax.0918s0003, Kalax.0887s0005, Kalax.0292s0037, Kalax.0369s0030,
Kalax.0818s0002, Kalax.0288s0035, Kalax.0206s0052, Kalax.0739s0016, Kalax.0187s0068, Kalax.0014s0042, Kalax.1507s0001, Kalax.0225s0045, Kalax.0044s0015, Kalax.0220s0044, Kalax.1177s0001, Kalax.0747s0021, Kalax.1193s0010, Kalax.0226s0049, Kalax.1360s0004, Kalax.0356s0017, Kalax.0828s0018, Kalax.0079s0074, Kalax.0844s0003, Kalax.0119s0026, Kalax.0307s0039, Kalax.1425s0001, Kalax.0280s0043, Kalax.0531s0007, Kalax.0215s0020,
Kalax.0683s0021, Kalax.0080s0071, Kalax.0706s0006, Kalax.0262s0009, Kalax.0185s0028, Kalax.0283s0052, Kalax.0037s0123, Kalax.0150s0027, Kalax.0122s0019, Kalax.0776s0009, Kalax.0120s0012, Kalax.0055s0116, Kalax.0447s0001, Kalax.0407s0023, Kalax.0375s0019, Kalax.0098s0002, Kalax.0598s0010, Kalax.0428s0012, Kalax.0206s0030, Kalax.0231s0004, Kalax.0126s0072, Kalax.0027s0026, Kalax.0714s0006, Kalax.0079s0036, Kalax.0389s0032,
Kalax.0006s0019, Kalax.0751s0010, Kalax.0535s0002, Kalax.0002s0085, Kalax.0685s0005, Kalax.1762s0002, Kalax.0209s0008, Kalax.0032s0068, Kalax.0005s0232, Kalax.0216s0027, Kalax.0080s0046, Kalax.0027s0127, Kalax.1395s0001, Kalax.0239s0032, Kalax.0062s0037, Kalax.0116s0047, Kalax.0168s0031, Kalax.0069s0031, Kalax.0120s0049, Kalax.0324s0011, Kalax.0054s0053, Kalax.0453s0028, Kalax.0746s0021, Kalax.0009s0175, Kalax.0166s0032,
Kalax.0093s0012, Kalax.0582s0022, Kalax.0125s0006, Kalax.0100s0082, Kalax.0016s0099, Kalax.0347s0049, Kalax.0035s0020, Kalax.0008s0143, Kalax.0622s0026, Kalax.0186s0008, Kalax.0299s0007, Kalax.0040s0094, Kalax.0224s0018, Kalax.0181s0012, Kalax.0052s0120, Kalax.0263s0040, Kalax.0020s0095, Kalax.1023s0004, Kalax.0031s0141, Kalax.0078s0018, Kalax.0049s0053, Kalax.0186s0029, Kalax.0074s0044, Kalax.0226s0056, Kalax.0042s0151,
Kalax.0340s0001, Kalax.0020s0182, Kalax.0208s0005, Kalax.0001s0075, Kalax.0361s0029, Kalax.0325s0025, Kalax.0372s0024, Kalax.0061s0103, Kalax.0622s0022, Kalax.1038s0003, Kalax.0117s0042, Kalax.0276s0035, Kalax.0549s0014, Kalax.0960s0007, Kalax.0031s0133, Kalax.0029s0131, Kalax.0467s0019, Kalax.1235s0005, Kalax.0353s0008, Kalax.0056s0057, Kalax.0353s0001, Kalax.0061s0059, Kalax.0106s0021, Kalax.0132s0035, Kalax.0272s0040,
Kalax.0033s0011, Kalax.0565s0012, Kalax.0451s0037, Kalax.0469s0016, Kalax.0743s0005, Kalax.0469s0027, Kalax.0671s0011, Kalax.0042s0011, Kalax.0090s0078, Kalax.0708s0007, Kalax.0759s0016, Kalax.0203s0019, Kalax.0182s0060, Kalax.0004s0053, Kalax.0094s0018, Kalax.0019s0154, Kalax.0201s0018, Kalax.0023s0134, Kalax.0017s0089, Kalax.0026s0156, Kalax.0722s0008, Kalax.0710s0020, Kalax.0024s0023, Kalax.0329s0025, Kalax.0263s0064,
Kalax.1989s0001, Kalax.0559s0004, Kalax.0020s0031, Kalax.0486s0005, Kalax.0511s0014, Kalax.0174s0001, Kalax.0724s0005, Kalax.1365s0002, Kalax.0566s0014, Kalax.0330s0019, Kalax.0100s0066, Kalax.0025s0114, Kalax.0013s0009, Kalax.0828s0010, Kalax.1741s0001, Kalax.0230s0053, Kalax.0024s0037, Kalax.0858s0001, Kalax.0003s0058, Kalax.1556s0002, Kalax.0219s0003, Kalax.0184s0033, Kalax.0386s0019, Kalax.0067s0076, Kalax.0786s0012,
Kalax.0057s0153, Kalax.0450s0028, Kalax.0409s0016, Kalax.0182s0053, Kalax.0077s0001, Kalax.0082s0056, Kalax.0056s0062, Kalax.0085s0039, Kalax.0094s0028, Kalax.0007s0152, Kalax.0267s0066, Kalax.0011s0187, Kalax.0927s0006, Kalax.0033s0048, Kalax.0032s0103, Kalax.1066s0004, Kalax.0006s0163, Kalax.0665s0013, Kalax.0080s0043, Kalax.0057s0108, Kalax.0249s0028, Kalax.0022s0066, Kalax.1259s0003, Kalax.0835s0001, Kalax.0012s0182,
Kalax.0983s0005, Kalax.0042s0043, Kalax.0012s0090, Kalax.0035s0045, Kalax.0816s0002, Kalax.0031s0073, Kalax.0315s0033, Kalax.0005s0054, Kalax.1816s0002, Kalax.0188s0003, Kalax.1126s0003, Kalax.0137s0024, Kalax.0375s0006, Kalax.0060s0121, Kalax.1861s0001, Kalax.0207s0016, Kalax.0167s0056, Kalax.0009s0226, Kalax.1383s0002, Kalax.0676s0013, Kalax.0441s0014, Kalax.1252s0002, Kalax.0371s0008, Kalax.0193s0061, Kalax.0461s0022,
Kalax.0001s0020, Kalax.0038s0085, Kalax.0161s0055, Kalax.0306s0026, Kalax.0220s0055, Kalax.0734s0010, Kalax.0688s0014, Kalax.0032s0133, Kalax.0417s0036, Kalax.0963s0008, Kalax.0764s0007, Kalax.0099s0041, Kalax.0402s0019, Kalax.0005s0178, Kalax.1473s0001, Kalax.0175s0021, Kalax.0103s0003, Kalax.1046s0015, Kalax.0016s0040, Kalax.1472s0002, Kalax.0006s0282, Kalax.0062s0038, Kalax.0373s0016, Kalax.0453s0012, Kalax.0164s0015,
Kalax.0178s0065, Kalax.0194s0023, Kalax.0135s0005, Kalax.0199s0032, Kalax.1035s0008, Kalax.0310s0002, Kalax.0429s0003, Kalax.1103s0002, Kalax.0748s0007, Kalax.3025s0001, Kalax.0045s0143, Kalax.0131s0032, Kalax.0321s0001, Kalax.0010s0129, Kalax.0064s0040, Kalax.0244s0047, Kalax.0323s0007, Kalax.0628s0015, Kalax.0196s0033, Kalax.1084s0003, Kalax.0013s0101, Kalax.0588s0019, Kalax.0019s0046, Kalax.0067s0008, Kalax.0449s0004,
Kalax.0168s0054, Kalax.0407s0024, Kalax.0296s0027, Kalax.0040s0024, Kalax.0259s0038, Kalax.0117s0095, Kalax.0114s0019, Kalax.0166s0076, Kalax.0100s0049, Kalax.0523s0001, Kalax.0427s0027, Kalax.0773s0003, Kalax.1401s0002, Kalax.0162s0054, Kalax.0015s0187, Kalax.0012s0071, Kalax.0315s0019, Kalax.0128s0040, Kalax.0140s0099, Kalax.0201s0050, Kalax.0055s0010, Kalax.0027s0027, Kalax.0169s0052, Kalax.0006s0116, Kalax.0034s0050,
Kalax.0003s0284, Kalax.0117s0051, Kalax.0018s0127, Kalax.0078s0074, Kalax.0393s0005, Kalax.0685s0022, Kalax.0886s0004, Kalax.0191s0039, Kalax.0072s0025, Kalax.0093s0092, Kalax.0601s0020, Kalax.0845s0003, Kalax.1555s0002, Kalax.0091s0015, Kalax.0822s0007, Kalax.0027s0161, Kalax.0130s0055, Kalax.0416s0012, Kalax.0167s0019, Kalax.0314s0036, Kalax.0398s0024, Kalax.0011s0040, Kalax.0514s0002, Kalax.0041s0079, Kalax.0316s0041,
Kalax.1184s0004, Kalax.0039s0141, Kalax.0714s0013, Kalax.0044s0029, Kalax.0247s0033, Kalax.0152s0089, Kalax.0293s0008, Kalax.0388s0040, Kalax.0100s0106, Kalax.0378s0013, Kalax.0551s0006, Kalax.0539s0004, Kalax.0447s0025, Kalax.1086s0007, Kalax.0375s0052, Kalax.0372s0015, Kalax.1304s0009, Kalax.0013s0177, Kalax.0591s0009, Kalax.0034s0032, Kalax.0508s0004, Kalax.0062s0105, Kalax.0237s0017, Kalax.0049s0084, Kalax.0576s0010
